# Al Kaissi syndrome

Organism: Mus musculus
Source: Rat Genome Database disease ontology annotations
Evidence codes: ISO sequence orthology

An autosomal recessive intellectual developmental disorder characterized by growth retardation, spine malformation, particularly of the cervical spine, dysmorphic facial features, and delayed psychomotor development with moderate to severe intellectual disability that has material basis in homozygous mutation in the CDK10 gene on chromosome 16q24.

Genes annotated directly (1):
- Cdk10 (cyclin dependent kinase 10): ISO from OMIM; ISO from ClinVar PMID:25741868

Identifier: DOID:0070738
Synonyms: ALKAS; CDK10-related condition; growth retardation, spine malformation, dysmorphic facies, and developmental delay
Parent terms: is a autosomal recessive intellectual developmental disorder; is a syndrome; is a Growth Disorders; is a Multiple Abnormalities
